NAD(+) biosynthesis in Rubricoccus marinus

Class: Cofactor biosynthesis. Proteins placed by automatic annotation (unreviewed entries).

Sub-pathway: deamido-NAD(+) from nicotinate D-ribonucleotide
Step 1 of 1: nicotinate-nucleotide adenylyltransferase (EC 2.7.7.18). Genes: nadD (BSZ36_03595, A0A259TX71)
  nicotinate beta-D-ribonucleotide + ATP + H(+) = deamido-NAD(+) + diphosphate [RHEA:22860]

Sub-pathway: NAD(+) from deamido-NAD(+) (L-Gln route)
Step 1 of 1: NAD(+) synthase (glutamine-hydrolyzing) (EC 6.3.5.1). Genes: nadE (BSZ36_00015, A0A259TUY7)
  deamido-NAD(+) + L-glutamine + ATP + H2O = L-glutamate + AMP + diphosphate + NAD(+) + H(+) [RHEA:24384]

Sub-pathway: iminoaspartate from L-aspartate (oxidase route)
Step 1 of 1: L-aspartate oxidase (EC 1.4.3.16). Genes: BSZ36_05960 (A0A259TXX8)
  L-aspartate + O2 = iminosuccinate + H2O2 [RHEA:25876]

Sub-pathway: quinolinate from iminoaspartate
Step 1 of 1: quinolinate synthase (EC 2.5.1.72). Genes: nadA (BSZ36_03575, A0A259TWL1)
  iminosuccinate + dihydroxyacetone phosphate = quinolinate + phosphate + 2 H2O + H(+) [RHEA:25888]

Not placed at a step:
Other members. Genes: BSZ36_09850 (A0A259TZS3)
